LOC105171085 targets
Sesamum indicum, PlantRegMap

Method: promoter motif matches that lie in conserved elements or pass the FunTFBS conservation filter

Targets with a functional binding site (FunTFBS) (3):
LOC105157501 LOC105173253 LOC105175419

Targets with a motif in a conserved element (20):
LOC105158348, LOC105158529, LOC105158804, LOC105165034, LOC105165239, LOC105167125, LOC105167991, LOC105168596, LOC105168923, LOC105169903, LOC105170255, LOC105173528, LOC105174665, LOC105178194, LOC105179253, LOC105180184, tRNA-fM, TRNAF-GAA, TRNAG-GCC, TRNAM-CAU
